Styrene degradation - Pseudomonas eucalypticola
KEGG pathway pez00643
Organism: Pseudomonas eucalypticola (Prokaryotes > Bacteria > other Gammaproteobacteria > Pseudomonas)
The steps and any description are KEGG's general ones. This genome's genes are matched to them by orthology.
Class: Metabolism > Xenobiotics biodegradation and metabolism

Reactions
  Homogentisate => 4-Maleylacetoacetate. Homogentisate + Oxygen <=> 4-Maleylacetoacetate (R02519, EC 1.13.11.5). Catalysed by homogentisate 1,2-dioxygenase: HWQ56_04860.
  4-Maleylacetoacetate <=> 4-Fumarylacetoacetate (R03181, EC 5.2.1.2). Catalysed by maleylacetoacetate isomerase: maiA (HWQ56_04870).
  4-Fumarylacetoacetate => Fumarate + Acetoacetate. Acetoacetate + Fumarate <=> 4-Fumarylacetoacetate + H2O (R01364, EC 3.7.1.2). Catalysed by fumarylacetoacetase: fahA (HWQ56_04865); fumarylacetoacetate (FAA) hydrolase: HWQ56_11995.
  Acrylamide => Acrylic acid. Acrylic acid + Ammonia <=> Acrylamide + H2O (R05551, EC 3.5.1.4). Catalysed by amidase: HWQ56_04480, HWQ56_16700, HWQ56_18425, HWQ56_19970.
  Phenylacetaldehyde => Phenylacetic acid. Phenylacetaldehyde + NAD+ + H2O <=> Phenylacetic acid + NADH + H+ (R02536, EC 1.2.1.39). Catalysed by phenylacetaldehyde dehydrogenase: HWQ56_15135.
  2-Phenylacetamide => Phenylacetic acid. 2-Phenylacetamide + H2O <=> Phenylacetic acid + Ammonia (R02540, EC 3.5.1.4). Catalysed by amidase: HWQ56_04480, HWQ56_16700, HWQ56_18425, HWQ56_19970.
  Phenylacetonitrile => Phenylacetic acid. Phenylacetonitrile + 2 H2O <=> Phenylacetic acid + Ammonia (R07855, EC 3.5.5.1). Catalysed by nitrilase: HWQ56_17270.
